One subsystem of 293424.6 (emmamglass/bacterialvaginosis_interactions), a genome-scale metabolic model of uncultured Gardnerella sp.: 7 reactions and 7 genes.
The model file names no subsystems; reactions are grouped by the subsystem or pathway that their identifiers have in BiGG, VMH, KEGG or MetaCyc, so a group may be only a fragment of its pathway.
Identifiers like gva:HMPREF0424_1133 are KEGG genes, often of other species, which seem to stand in for this genome's matching genes.

1. 6-Methylthiopurine 5'-Monophosphate Ribonucleotide:Diphosphate Phospho-D-Ribosyltransferase, EC 2.4.2.8
   6-Methylmercaptopurine + PRPP ⇌ 6-Methylthioinosine-5'-monophosphate + PPi + H+  (cytosol)
   Genes: gva:HMPREF0424_1133

2. 6-Thioinosine 5'-Monophosphate:Diphosphate Phospho-D-Ribosyltransferase, EC 2.4.2.8
   Mercaptopurine + PRPP ⇌ 6-Thioinosine 5'-monophosphate + PPi + H+  (cytosol)
   Genes: gva:HMPREF0424_1133

3. 6-thioinosine 5'-monophosphate:NAD+ oxidoreductase, EC 1.1.1.205
   H2O + NAD + 6-Thioinosine 5'-monophosphate ⇌ 6-Thioxanthine 5'-monophosphate + NADH + H+  (cytosol)
   Genes: bed:BTURN675_524 or gvh:HMPREF9231_0768 or gvg:HMPREF0421_20943

4. 6-Thioxanthine 5'-Monophosphate:L-Glutamine Amido-Ligase (Amp-Forming), EC 6.3.5.2
   6-Thioxanthine 5'-monophosphate + H2O + ATP + L-Glutamine ⇌ 6-Thioguanosine monophosphate + PPi + AMP + L-Glutamate + 3 H+  (cytosol)
   Genes: gvh:HMPREF9231_0973

5. 6-Thioguanosine Monophosphate:Diphosphate Phospho-D-Ribosyltransferase, EC 2.4.2.8
   Thioguanine + PRPP ⇌ 6-Thioguanosine monophosphate + PPi + H+  (cytosol)
   Genes: gva:HMPREF0424_1133

6. 5'-deoxy-5-fluorocytidine aminohydrolase, EC 3.5.4.5
   5'-Deoxy-5-fluorocytidine + H2O + H+ ⇌ Doxifluridine + NH3  (cytosol)
   Genes: mcu:HMPREF0573_11778

7. 5-fluorouridine:phosphate alpha-D-ribosyltransferase, EC 2.4.2.3
   5-FU + Ribose 1-phosphate → 5-Fluorouridine + Phosphate  (cytosol)
   Genes: atm:ANT_25940

Subsystem: Drug metabolism - other enzymes